A KEGG organism pathway
Organism: Rickettsia parkeri (Prokaryotes > Bacteria > Alphaproteobacteria > Rickettsia)
The steps and any description are KEGG's general ones. This genome's genes are matched to them by orthology.

[Reaction sequence 1]
(1) UDP => dUDP. dUDP + Thioredoxin disulfide + H2O <=> Thioredoxin + UDP (R02018, EC 1.17.4.1). Catalysed by ribonucleoside-diphosphate reductase alpha chain: MC1_03645; ribonucleoside-diphosphate reductase beta chain: nrdF (MC1_03665).
(2) dUDP <=> dUTP. ATP + dUDP <=> ADP + dUTP (R02331, EC 2.7.4.6). Catalysed by nucleoside-diphosphate kinase: ndk (MC1_00505).
(3) dUTP => dUMP. dUTP + H2O <=> dUMP + Diphosphate (R02100, EC 3.6.1.23). Catalysed by dUTP diphosphatase: dut (MC1_03080).
(4) dUMP => dTMP. 5,10-Methylenetetrahydrofolate + dUMP + NADPH + H+ <=> Tetrahydrofolate + dTMP + NADP+ (R06613, EC 2.1.1.148). Catalysed by thymidylate synthase (FAD): thyX (MC1_02280).
(5) dTMP => dTDP. ATP + dTMP <=> ADP + dTDP (R02094, EC 2.7.4.9). Catalysed by dTMP kinase: tmk (MC1_05870).
(6) dTDP <=> dTTP. ATP + dTDP <=> ADP + dTTP (R02093, EC 2.7.4.6). Catalysed by nucleoside-diphosphate kinase: ndk.

[Reaction sequence 2]
(1) UMP <=> UDP. ATP + UMP <=> ADP + UDP (R00158, EC 2.7.4.22). Catalysed by uridylate kinase: pyrH (MC1_01100).
(2) UDP <=> UTP. ATP + UDP <=> ADP + UTP (R00156, EC 2.7.4.6). Catalysed by nucleoside-diphosphate kinase: ndk.
(3) UTP => CTP. ATP + UTP + Ammonia <=> ADP + Orthophosphate + CTP (R00571, EC 6.3.4.2). Catalysed by CTP synthase: pyrG (MC1_02960). Alternatively: ATP + UTP + L-Glutamine + H2O <=> ADP + Orthophosphate + CTP + L-Glutamate (R00573, EC 6.3.4.2). Catalysed by CTP synthase: pyrG.
(4) CTP <=> CDP. ATP + CDP <=> ADP + CTP (R00570, EC 2.7.4.6). Catalysed by nucleoside-diphosphate kinase: ndk.

[Reaction sequence 3]
(1) ADP => dADP. dADP + Thioredoxin disulfide + H2O <=> Thioredoxin + ADP (R02017, EC 1.17.4.1). Catalysed by ribonucleoside-diphosphate reductase alpha chain: MC1_03645; ribonucleoside-diphosphate reductase beta chain: nrdF.
(2) dADP => dATP. ATP + dADP <=> ADP + dATP (R01137, EC 2.7.4.6). Catalysed by nucleoside-diphosphate kinase: ndk.
(3) New starting compound: GDP => dGDP. dGDP + Thioredoxin disulfide + H2O <=> GDP + Thioredoxin (R02019, EC 1.17.4.1). Catalysed by ribonucleoside-diphosphate reductase alpha chain: MC1_03645; ribonucleoside-diphosphate reductase beta chain: nrdF.
(4) dGDP => dGTP. ATP + dGDP <=> ADP + dGTP (R01857, EC 2.7.4.6). Catalysed by nucleoside-diphosphate kinase: ndk.
(5) New starting compound: CDP => dCDP. dCDP + Thioredoxin disulfide + H2O <=> Thioredoxin + CDP (R02024, EC 1.17.4.1). Catalysed by ribonucleoside-diphosphate reductase alpha chain: MC1_03645; ribonucleoside-diphosphate reductase beta chain: nrdF.
(6) dCDP <=> dCTP. ATP + dCDP <=> ADP + dCTP (R02326, EC 2.7.4.6). Catalysed by nucleoside-diphosphate kinase: ndk.
(7) New starting compound: UDP => dUDP. Reaction R02018 (MC1_03645, nrdF), as in step 1 of reaction sequence 1.
(8) dUDP <=> dUTP. Reaction R02331 (ndk), as in step 2 of reaction sequence 1.

[Further reactions]
* dUMP => dUDP. ATP + dUMP <=> ADP + dUDP (R02098, EC 2.7.4.9). Catalysed by dTMP kinase: tmk.
* dTTP => dTMP. dTTP + H2O <=> dTMP + Diphosphate (R11323, EC 3.6.1.-). Catalysed by nucleoside triphosphate pyrophosphatase: MC1_07000.
* UTP => UMP. UTP + H2O <=> UMP + Diphosphate (R00662, EC 3.6.1.-). Catalysed by nucleoside triphosphate pyrophosphatase: MC1_07000.
* CTP => CMP. CTP + H2O <=> CMP + Diphosphate (R00515, EC 3.6.1.-). Catalysed by nucleoside triphosphate pyrophosphatase: MC1_07000.
* CMP <=> CDP. ATP + CMP <=> ADP + CDP (R00512, EC 2.7.4.25). Catalysed by CMP/dCMP kinase: cmk (MC1_03965).
* dCMP <=> dCDP. ATP + dCMP <=> ADP + dCDP (R01665, EC 2.7.4.25). Catalysed by CMP/dCMP kinase: cmk.
* 2'-Deoxy-5-hydroxymethylcytidine-5'-diphosphate => 2'-Deoxy-5-hydroxymethylcytidine-5'-triphosphate. 2'-Deoxy-5-hydroxymethylcytidine-5'-diphosphate + ATP <=> 2'-Deoxy-5-hydroxymethylcytidine-5'-triphosphate + ADP (R00139, EC 2.7.4.6). Catalysed by nucleoside-diphosphate kinase: ndk.
* dCTP => dUTP. dCTP + H2O <=> dUTP + Ammonia (R02325, EC 3.5.4.13). Catalysed by dCTP deaminase: dcd (MC1_00590).

[Compounds on the reference map, across all species]
UDP; DNA; RNA; CMP; CTP; L-Glutamine; UTP; Urea; beta-Alanine; UMP; Uracil; CDP; 5-Phospho-alpha-D-ribose 1-diphosphate; Carbamoyl phosphate; Thymine; Thymidine; 3-Oxopropanoate; dCMP; Orotate; Uridine; (S)-Dihydroorotate; dTDP; dTMP; dUMP; Cytosine; Malonate; 5,6-Dihydrouracil; N-Carbamoyl-L-aspartate; dCTP; dTTP; dUTP; Cytidine; Deoxyuridine; 2-Deoxy-D-ribose 1-phosphate; dCDP; Barbiturate; Deoxycytidine; 3',5'-Cyclic CMP; 3-Hydroxypropanoate; Orotidine 5'-phosphate; Pseudouridine 5'-phosphate; (R)-3-Amino-2-methylpropanoate; dUDP; 3'-UMP; Carbamate; Pseudouridine; Methylmalonate; 2',3'-Cyclic CMP; 2',3'-Cyclic UMP; 5-Methylcytosine; 3-Ureidopropionate; 5-Hydroxymethyldeoxycytidylate; 5-Methylbarbiturate; 3'-CMP; P1,P4-Bis(5'-uridyl) tetraphosphate; 2'-Deoxy-5-hydroxymethylcytidine-5'-diphosphate; 2'-Deoxy-5-hydroxymethylcytidine-5'-triphosphate; 3-Oxo-3-ureidopropanoate; (Z)-3-Ureidoacrylate peracid; (Z)-3-Peroxyaminoacrylate; Aminoacrylate; Ureidoacrylate; 3-Oxo-3-ureidoisobutyrate; (R)-5,6-Dihydrothymine; (R)-3-Ureidoisobutyrate; 3',5'-Cyclic UMP

The pathway described above: Pyrimidine metabolism - Rickettsia parkeri
KEGG pathway rpp00240
Class: Metabolism > Nucleotide metabolism

[Modules complete in this genome]
* Pyrimidine ribonucleotide biosynthesis, UMP => UDP/UTP,CDP/CTP (M00052)
* Deoxyribonucleotide biosynthesis, ADP/GDP/CDP/UDP => dATP/dGTP/dCTP/dUTP (M00053)
* Pyrimidine deoxyribonucleotide biosynthesis, UDP => dTTP (M00938)

[Related pathways]
* Pentose phosphate pathway; Arginine biosynthesis; Alanine, aspartate and glutamate metabolism; Valine, leucine and isoleucine degradation
